Pathway: Basal transcription factors - Cucurbita pepo subsp. pepo (vegetable marrow)
KEGG pathway cpep03022
Organism: Cucurbita pepo subsp. pepo (vegetable marrow) (Eukaryotes > Plants > Eudicots > Cucumber family)
Projected from a reference pathway through KEGG orthologs, so not all of it need apply to this organism.
Class: Genetic Information Processing > Transcription

[Genes]
111777368: transcription initiation factor IIA subunit 1-like isoform X1 [K03122]
111794451: transcription initiation factor IIA subunit 1-like isoform X1 [K03122]
111797716: transcription initiation factor IIA subunit 2 [K03123]
111789317: transcription initiation factor IIA subunit 2-like [K03123]
111782083: transcription initiation factor IIB-2-like [K03124]
PBRP (111803918): plant-specific TFIIB-related protein 1 [K03124]
111804086: transcription initiation factor IIB-2 [K03124]
111779936: TATA-box-binding protein [K03120]
111794043: TATA-box-binding protein [K03120]
HAF01 (111778232): transcription initiation factor TFIID subunit 1 [K03125; EC 2.3.1.48, 2.7.11.1]
TAF2 (111783070): transcription initiation factor TFIID subunit 2 [K03128]
TAF7 (111780487): transcription initiation factor TFIID subunit 7 [K03132]
111781313: transcription initiation factor TFIID subunit 8-like isoform X1 [K14649]
111800615: transcription initiation factor TFIID subunit 8-like isoform X1 [K14649]
111791802: transcription initiation factor TFIID subunit 8-like [K14649]
111798992: transcription initiation factor TFIID subunit 8-like [K14649]
111804206: transcription initiation factor TFIID subunit 8-like [K14649]
TAFII15 (111806069): transcription initiation factor TFIID subunit 10 [K03134]
TAF5 (111797219): transcription initiation factor TFIID subunit 5 [K03130]
111811509: transcription initiation factor TFIID subunit 4b isoform X1 [K03129]
111799125: transcription initiation factor TFIID subunit 4b-like [K03129]
111778509: transcription initiation factor TFIID subunit 12b-like [K03126]
111807395: transcription initiation factor TFIID subunit 12b-like [K03126]
TAF12 (111804239): transcription initiation factor TFIID subunit 12 [K03126]
111785043: transcription initiation factor TFIID subunit 6-like isoform X1 [K03131]
111792434: transcription initiation factor TFIID subunit 6 [K03131]
TAFII21 (111806750): transcription initiation factor TFIID subunit 9 [K03133]
TAF11 (111799658): transcription initiation factor TFIID subunit 11 [K03135]
TAF13 (111806478): transcription initiation factor TFIID subunit 13 [K03127]
111779811: general transcription factor IIE subunit 1-like [K03136]
111793588: general transcription factor IIE subunit 1-like [K03136]
111809950: general transcription factor IIE subunit 2-like [K03137]
111794837: transcription initiation factor IIF subunit alpha-like isoform X1 [K03138]
111811361: transcription initiation factor IIF subunit alpha-like [K03138]
111802780: general transcription factor IIF subunit 2-like isoform X1 [K03139; EC 5.6.2.-]
111798413: transcription initiation factor IIF subunit beta [K03139; EC 5.6.2.-]
111800307: probable RNA polymerase II transcription factor B subunit 1-1 isoform X1 [K03141]
GTF2H2 (111789279): general transcription factor IIH subunit 2 [K03142]
111808680: RNA polymerase II transcription factor B subunit 4 [K03143]
111803566: RNA polymerase II transcription factor B subunit 2 [K03144]
111808833: DNA repair helicase XPB1-like [K10843; EC 5.6.2.4]
UVH6 (111807344): DNA repair helicase XPD [K10844; EC 5.6.2.3]
111799950: RNA polymerase II transcription factor B subunit 5 [K10845]
111779571: cyclin-dependent kinase D-3-like [K02202; EC 2.7.11.22, 2.7.11.23]
CDKD1;3 (111793919): cyclin-dependent kinase D-3 [K02202; EC 2.7.11.22, 2.7.11.23]
111793481: CDK-activating kinase assembly factor MAT1 [K10842]
111782267: cyclin-H1-1 [K06634]
